# Photosynthesis > photophosphorylation > photosystem II > assembly > regulatory protein (Psb28)

Organism: Solanum lycopersicum
Source: MapMan bin assignment (PLAZA 5.0)

Genes assigned to this bin (1):
- LOC101245880 (photosystem II reaction center Psb28 protein)

Identifier: 1.1.1.3.9
Parent bin: Photosynthesis > photophosphorylation > photosystem II > assembly
